Organism: Beta vulgaris
Source: MapMan bin assignment (PLAZA 5.0)

Indole-3-acetic acid-amido synthetase (3):
EL10Ac4g08025, EL10Ac6g15677, EL10Ac9g22251

Indole-3-acetic acid carboxyl methyltransferase (1):
EL10Ac2g02671

SAM dependent carboxyl methyltransferase (2):
EL10Ac4g07686 EL10Ac4g07688

Indole-3-acetic acid dioxygenase (1):
EL10Ac6g14721

MapMan bin: Phytohormone action > auxin > conjugation and degradation
Identifier: 11.2.3
Parent bin: Phytohormone action > auxin
Child terms with annotated genes: Phytohormone action > auxin > conjugation and degradation > indole-3-acetic acid-amido synthetase (3); Phytohormone action > auxin > conjugation and degradation > indole-3-acetic acid carboxyl methyltransferase (MES17) (1); Phytohormone action > auxin > conjugation and degradation > SAM dependent carboxyl methyltransferase (IAMT1) (2); Phytohormone action > auxin > conjugation and degradation > indole-3-acetic acid dioxygenase (1)
